MapMan bin: Multi-process regulation > G-protein-dependent signalling > heterotrimeric G-protein complex > component beta
Species: Allium sativum
Database: MapMan bin assignment (PLAZA 5.0)
Identifier: 27.9.2.3
Parent bin: Multi-process regulation > G-protein-dependent signalling > heterotrimeric G-protein complex

Genes assigned to this bin (5):
- Asa0G03964
- Asa4G04777
- Asa7G01897
- Asa8G01248
- Asa8G03271
